Folate metabolism in Fructobacillus pseudoficulneus DSM 15468
Subsystem of AGORA2 Fructobacillus pseudoficulneus DSM 15468, a genome-scale metabolic model of Fructobacillus pseudoficulneus DSM 15468, version 2.01. It holds 11 reactions and 6 genes.

1. 4-amino-4-deoxychorismate synthase, EC 2.6.1.85
   chorismate + L-glutamine → 4-amino-4-deoxychorismate + L-glutamate  (cytosol)
   Genes: BLW39_RS01910 or BLW39_RS01910

2. dihydrofolate synthase, EC 6.3.2.12
   ATP + Dihydropteroate + L-glutamate → ADP + 7,8-Dihydrofolate + H+ + phosphate  (cytosol)
   Genes: BLW39_RS05575 and BLW39_RS05575

3. dihydrofolate reductase, EC 1.5.1.3
   7,8-Dihydrofolate + NADP+ ⇌ Folate + NADPH  (cytosol)
   Genes: BLW39_RS00220

4. Dihydrofolate Reductase, EC 1.5.1.3
   7,8-Dihydrofolate + H+ + NADPH ⇌ NADP+ + 5,6,7,8-Tetrahydrofolate  (cytosol)
   Genes: BLW39_RS00220

5. TetrahydrofolateL-glutamate gamma-ligase (ADP-forming), EC 6.3.2.17
   ATP + L-glutamate + 5,6,7,8-Tetrahydrofolate → ADP + H+ + phosphate + Tetrahydrofolyl-[Glu](2)  (cytosol)
   Genes: BLW39_RS05575 and BLW39_RS05575

6. Formate-Tetrahydrofolate Ligase, EC 6.3.2.17
   ATP + Formate + 5,6,7,8-Tetrahydrofolate → 10-Formyltetrahydrofolate + ADP + phosphate  (cytosol)
   Genes: BLW39_RS04730

7. Folylpolyglutamate Synthetase (10Fthf), EC 6.3.2.17
   10-Formyltetrahydrofolate + ATP + 4 L-glutamate → 10-formyltetrahydrofolate-[Glu](5) + ADP + 3 H2O + H+ + phosphate  (cytosol)
   Genes: BLW39_RS05575 and BLW39_RS05575

8. Methenyltetrahydrofolate Cyclohydrolase, EC 3.5.4.9
   H2O + 5,10-Methenyltetrahydrofolate ⇌ 10-Formyltetrahydrofolate + H+  (cytosol)
   Genes: BLW39_RS04730 or (BLW39_RS01805 and BLW39_RS01805)

9. 5-Formethyltetrahydrofolate Cyclo-Ligase, EC 6.3.3.2
   5-formyltetrahydrofolate(2-) + ATP → ADP + 5,10-Methenyltetrahydrofolate + phosphate  (cytosol)
   Genes: BLW39_RS00125

10. Methylenetetrahydrofolate Dehydrogenase (NADP), EC 1.5.1.5
   5,10-Methylenetetrahydrofolate + NADP+ ⇌ 5,10-Methenyltetrahydrofolate + NADPH  (cytosol)
   Genes: BLW39_RS01805 and BLW39_RS01805

11. 5-Methyltetrahydrofolate:NAD+ Oxidoreductase / Ec:1.5.1.20
   5-Methyltetrahydrofolate + NAD+ ⇌ 2 H+ + 5,10-Methylenetetrahydrofolate + NADH  (cytosol)